# Cyanoamino acid metabolism - Selaginella moellendorffii
KEGG pathway smo00460
Organism: Selaginella moellendorffii (Eukaryotes > Plants > other Vascular plants > Ferns)
Genes are placed on KEGG's reference pathway by orthology. The organism may not use every step.
Class: Metabolism > Metabolism of other amino acids

Reactions:
* Formamide => Ammonia. Formamide + H2O <=> Formate + Ammonia (R00524, EC 3.5.1.49). Catalysed by formamidase: SELMODRAFT_174562, SELMODRAFT_232980, SELMODRAFT_269462.
* 3-Cyano-L-alanine => L-Aspartate. 3-Cyano-L-alanine + 2 H2O <=> L-Aspartate + Ammonia (R00486, EC 3.5.5.4). Catalysed by beta-cyano-L-alanine hydratase/nitrilase: NIT4-2 (SELMODRAFT_133005), NIT4-1 (SELMODRAFT_171766).
* L-Asparagine => L-Aspartate. L-Asparagine + H2O <=> L-Aspartate + Ammonia (R00485, EC 3.5.1.1). Catalysed by L-asparaginase / beta-aspartyl-peptidase: SELMODRAFT_160700, SELMODRAFT_236523.
* 3-Cyano-L-alanine => L-Asparagine. L-Asparagine <=> 3-Cyano-L-alanine + H2O (R01267, EC 3.5.5.4, 4.2.1.65). Catalysed by beta-cyano-L-alanine hydratase/nitrilase: NIT4-2, NIT4-1.
* 3-Cyano-L-alanine => gamma-Glutamyl-beta-cyanoalanine. 3-Cyano-L-alanine + L-Glutamate <=> gamma-Glutamyl-beta-cyanoalanine + H2O (R03970, EC 2.3.2.2). Catalysed by gamma-glutamyltranspeptidase / glutathione hydrolase / leukotriene-C4 hydrolase: SELMODRAFT_419937, SELMODRAFT_438309.
* 3-Aminopropiononitrile => gamma-Glutamyl-beta-aminopropiononitrile. 3-Aminopropiononitrile + L-Glutamate <=> gamma-Glutamyl-beta-aminopropiononitrile + H2O (R03971, EC 2.3.2.2). Catalysed by gamma-glutamyltranspeptidase / glutathione hydrolase / leukotriene-C4 hydrolase: SELMODRAFT_419937, SELMODRAFT_438309.
* Dhurrin => (S)-4-Hydroxymandelonitrile. Dhurrin + H2O <=> (S)-4-Hydroxymandelonitrile + beta-D-Glucose (R10035, EC 3.2.1.21). Catalysed by beta-glucosidase: SELMODRAFT_127964, SELMODRAFT_135249, SELMODRAFT_135673, SELMODRAFT_138399, SELMODRAFT_153534, SELMODRAFT_157260, SELMODRAFT_163827, SELMODRAFT_169039, SELMODRAFT_183841, SELMODRAFT_235275, SELMODRAFT_267120, SELMODRAFT_268319, SELMODRAFT_271823, SELMODRAFT_75234, SELMODRAFT_88863, SELMODRAFT_98083; beta-glucosidase: SELMODRAFT_119324, SELMODRAFT_125622, SELMODRAFT_74114; beta-glucosidase: SELMODRAFT_149851, SELMODRAFT_185578.
* Glycine <=> L-Serine. 5,10-Methylenetetrahydrofolate + Glycine + H2O <=> Tetrahydrofolate + L-Serine (R00945, EC 2.1.2.1). Catalysed by glycine hydroxymethyltransferase: SELMODRAFT_166496, SELMODRAFT_232016, SELMODRAFT_234535, SELMODRAFT_235922, SELMODRAFT_270566, SELMODRAFT_270660, SELMODRAFT_271551, SELMODRAFT_90314.
* Prunasin => Mandelonitrile. Prunasin + H2O <=> Mandelonitrile + D-Glucose (R02558, EC 3.2.1.21). Catalysed by beta-glucosidase: SELMODRAFT_127964, SELMODRAFT_135249, SELMODRAFT_135673, SELMODRAFT_138399, SELMODRAFT_153534, SELMODRAFT_157260, SELMODRAFT_163827, SELMODRAFT_169039, SELMODRAFT_183841, SELMODRAFT_235275, SELMODRAFT_267120, SELMODRAFT_268319, SELMODRAFT_271823, SELMODRAFT_75234, SELMODRAFT_88863, SELMODRAFT_98083; beta-glucosidase: SELMODRAFT_119324, SELMODRAFT_125622, SELMODRAFT_74114; beta-glucosidase: SELMODRAFT_149851, SELMODRAFT_185578.
* Amygdalin => Prunasin. Prunasin + D-Glucose <=> Amygdalin + H2O (R02985, EC 3.2.1.21). Catalysed by beta-glucosidase: SELMODRAFT_127964, SELMODRAFT_135249, SELMODRAFT_135673, SELMODRAFT_138399, SELMODRAFT_153534, SELMODRAFT_157260, SELMODRAFT_163827, SELMODRAFT_169039, SELMODRAFT_183841, SELMODRAFT_235275, SELMODRAFT_267120, SELMODRAFT_268319, SELMODRAFT_271823, SELMODRAFT_75234, SELMODRAFT_88863, SELMODRAFT_98083; beta-glucosidase: SELMODRAFT_119324, SELMODRAFT_125622, SELMODRAFT_74114; beta-glucosidase: SELMODRAFT_149851, SELMODRAFT_185578.
* Lotaustralin => (2R)-2-Hydroxy-2-methylbutanenitrile. Lotaustralin + H2O <=> (2R)-2-Hydroxy-2-methylbutanenitrile + beta-D-Glucose (R10039, EC 3.2.1.21). Catalysed by beta-glucosidase: SELMODRAFT_127964, SELMODRAFT_135249, SELMODRAFT_135673, SELMODRAFT_138399, SELMODRAFT_153534, SELMODRAFT_157260, SELMODRAFT_163827, SELMODRAFT_169039, SELMODRAFT_183841, SELMODRAFT_235275, SELMODRAFT_267120, SELMODRAFT_268319, SELMODRAFT_271823, SELMODRAFT_75234, SELMODRAFT_88863, SELMODRAFT_98083; beta-glucosidase: SELMODRAFT_119324, SELMODRAFT_125622, SELMODRAFT_74114; beta-glucosidase: SELMODRAFT_149851, SELMODRAFT_185578.
* Linamarin => Acetone cyanohydrin. Linamarin + H2O <=> Acetone cyanohydrin + beta-D-Glucose (R10040, EC 3.2.1.21). Catalysed by beta-glucosidase: SELMODRAFT_127964, SELMODRAFT_135249, SELMODRAFT_135673, SELMODRAFT_138399, SELMODRAFT_153534, SELMODRAFT_157260, SELMODRAFT_163827, SELMODRAFT_169039, SELMODRAFT_183841, SELMODRAFT_235275, SELMODRAFT_267120, SELMODRAFT_268319, SELMODRAFT_271823, SELMODRAFT_75234, SELMODRAFT_88863, SELMODRAFT_98083; beta-glucosidase: SELMODRAFT_119324, SELMODRAFT_125622, SELMODRAFT_74114; beta-glucosidase: SELMODRAFT_149851, SELMODRAFT_185578.
